Peptidoglycan recycling in Haloactinospora alba

Class: Cell wall biogenesis. Proteins placed by automatic annotation (unreviewed entries).

Member: anhydro-N-acetylmuramic acid kinase (EC 2.7.1.170). Genes: anmK (FHX37_2222, A0A543NKC5)
  1,6-anhydro-N-acetyl-beta-muramate + ATP + H2O = N-acetyl-D-muramate 6-phosphate + ADP + H(+) [RHEA:24952]
